A KEGG organism pathway
Organism: Merops nubicus (carmine bee-eater) (Eukaryotes > Animals > Birds > other Telluraves)
Projected from a reference pathway through KEGG orthologs, so not all of it need apply to this organism.

## Genes
* SSBP1 (103774561): single-stranded DNA-binding protein, mitochondrial [K03111]
* RNASEH1 (103778954): ribonuclease H1 [K03469; EC 3.1.26.4]
* RPA1 (103782477): replication protein A 70 kDa DNA-binding subunit [K07466]
* PCNA (103774953): proliferating cell nuclear antigen [K04802]
* DNA2 (103772817): DNA replication ATP-dependent helicase/nuclease DNA2 [K10742; EC 5.6.2.3, 3.1.-.-]
* FEN1 (103776216): flap endonuclease 1 [K04799; EC 3.1.-.-]
* PRIM2 (103777944): DNA primase large subunit [K02685]
* POLD3 (103773069): DNA polymerase delta subunit 3 [K03504]
* POLE2 (103768697): DNA polymerase epsilon subunit 2 [K02325; EC 2.7.7.7]
* MCM2 (103773187): DNA replication licensing factor MCM2 [K02540; EC 5.6.2.3]
* MCM3 (103776882): DNA replication licensing factor MCM3 [K02541; EC 5.6.2.3]
* 103778629: DNA replication licensing factor mcm4-like [K02212; EC 5.6.2.3]
* MCM5 (103775656): LOW QUALITY PROTEIN: DNA replication licensing factor MCM5 [K02209; EC 5.6.2.3]
* MCM6 (103775993): LOW QUALITY PROTEIN: DNA replication licensing factor MCM6 [K02542; EC 5.6.2.3]
* RPA2 (103777911): replication protein A 32 kDa subunit [K10739]
* RPA3 (103775774): replication protein A 14 kDa subunit [K10740]
* RFC1 (103770499): replication factor C subunit 1 [K10754]
* RFC4 (103772419): replication factor C subunit 4 [K10755]
* RFC2 (103778910): replication factor C subunit 2 [K10755]
* RFC5 (103769475): replication factor C subunit 5 [K10756]
* RFC3 (103778853): replication factor C subunit 3 [K10756]
* 103772776: ribonuclease H2 subunit B-like [K10744]
* RNASEH2B (103779436): ribonuclease H2 subunit B [K10744]

Name of this pathway: DNA replication - Merops nubicus (carmine bee-eater)
KEGG pathway mnb03030
Class: Genetic Information Processing > Replication and repair

A complex network of interacting proteins and enzymes is required for DNA replication. Generally, DNA replication follows a multistep enzymatic pathway. At the DNA replication fork, a DNA helicase (DnaB or MCM complex) precedes the DNA synthetic machinery and unwinds the duplex parental DNA in cooperation with the SSB or RPA. On the leading strand, replication occurs continuously in a 5 to 3 direction, whereas on the lagging strand, DNA replication occurs discontinuously by synthesis and joining of short Okazaki fragments. In prokaryotes, the leading strand replication apparatus consists of a DNA polymerase (pol III core), a sliding clamp (beta), and a clamp loader (gamma delta complex). The DNA primase (DnaG) is needed to form RNA primers. Normally, during replication of the lagging-strand DNA template, an RNA primer is removed either by an RNase H or by the 5 to 3 exonuclease activity of DNA pol I, and the DNA ligase joins the Okazaki fragments. In eukaryotes, three DNA polymerases (alpha, delta, and epsilon) have been identified. DNA primase forms a permanent complex with DNA polymerase alpha. PCNA and RFC function as a clamp and a clamp loader. FEN 1 and RNase H1 remove the RNA from the Okazaki fragments and DNA ligase I joins the DNA.
